Peptidoglycan biosynthesis in unclassified Lachnospiraceae (metagenomic species pangenome msp_0433)
Subsystem of Gut microbiome atlas model msp_0433, a genome-scale metabolic model of unclassified Lachnospiraceae (metagenomic species pangenome msp_0433). It holds 8 reactions.
The model file names no subsystems; reactions are grouped by the subsystem or pathway that their identifiers have in BiGG, VMH, KEGG or MetaCyc, so a group may be only a fragment of its pathway.

1. UDP-N-acetylmuramoyl-L-alanyl-D-glutamyl-L-lysine:alanyl-D-alanine (rxn03140), EC 6.3.2.10
   ATP + Ala-Ala + UDP-N-acetylmuramoyl-L-alanyl-D-glutamyl-L-lysine → ADP + Phosphate + H+ + UDP-N-acetylmuramoyl-L-alanyl-D-glutamyl-L-lysyl-D-alanyl-D-alanine  (cytosol)

2. UDP-N-acetylmuramoyl-L-alanyl-D-glutamyl-L-lysine:alanyl-D-alanine (rxn03141), EC 6.3.2.10
   ATP + Ala-Ala + UDP-N-acetylmuramoyl-L-alanyl-gamma-D-glutamyl-L-lysine → ADP + Phosphate + H+ + UDPMurAc(oyl-L-Ala-D-gamma-Glu-L-Lys-D-Ala-D-Ala)  (cytosol)

3. UDPMurAc(oyl-L-Ala-D-gamma-Glu-L-Lys-D-Ala-D-Ala):undecaprenyl- (rxn03903), EC 2.7.8.13
   Undecaprenylphosphate + UDPMurAc(oyl-L-Ala-D-gamma-Glu-L-Lys-D-Ala-D-Ala) ⇌ UMP + MurAc(oyl-L-Ala-D-gamma-Glu-L-Lys-D-Ala-D-Ala)-diphospho- undecaprenol  (cytosol)

4. UDPMurAc(oyl-L-Ala-D-gamma-Glu-L-Lys-D-Ala-D-Ala):undecaprenyl- (rxn03904), EC 2.7.8.13
   Undecaprenylphosphate + UDP-N-acetylmuramoyl-L-alanyl-D-glutamyl-6-carboxy-L-lysyl-D-alanyl- D-alanine ⇌ UMP + Undecaprenyl-diphospho-N-acetylmuramoyl-L-alanyl-D-glutamyl-meso-2-6-diaminopimeloyl-D-alanyl-D-alanine  (cytosol)

5. UDP-N-acetylglucosamine-N-acetylmuramyl-(pentapeptide)pyrophosphoryl-undecaprenol N-acetylglucosamine transferase (rxn03408), EC 2.4.1.227
   UDP-N-acetylglucosamine + Undecaprenyl-diphospho-N-acetylmuramoyl-L-alanyl-D-glutamyl-meso-2-6-diaminopimeloyl-D-alanyl-D-alanine ⇌ UDP + Undecaprenyl-diphospho-N-acetylmuramoyl--N-acetylglucosamine-L-ala-D-glu-meso-2-6-diaminopimeloyl-D-ala-D-ala  (cytosol)

6. UDP-N-acetylglucosamine-N-acetylmuramyl-(pentapeptide)pyrophosphoryl-undecaprenol N-acetylglucosamine transferase (rxn03933), EC 2.4.1.227
   UDP-N-acetylglucosamine + MurAc(oyl-L-Ala-D-gamma-Glu-L-Lys-D-Ala-D-Ala)-diphospho- undecaprenol ⇌ UDP + Undecaprenyl-diphospho-N-acetylmuramoyl-(N-acetylglucosamine)-L-alanyl-gamma-D-glutamyl-L-lysyl-D-alanyl-D-alanine  (cytosol)

7. Undecaprenyl-diphospho-N-acetylmuramoyl-(N-acetylglucosamine)- (rxn03407), EC 6.3.1.2
   ATP + NH3 + Undecaprenyl-diphospho-N-acetylmuramoyl-(N-acetylglucosamine)-L-alanyl-gamma-D-glutamyl-L-lysyl-D-alanyl-D-alanine → ADP + Phosphate + H+ + Undecaprenyl-diphospho-N-acetylmuramoyl-(N-acetylglucosamine)-L-alanyl-D-isoglutaminyl-L-lysyl-D-alanyl-D-alanine  (cytosol)

8. Undecaprenyl-diphosphate phosphohydrolase (rxn03901), EC 3.6.1.27
   H2O + Bactoprenyl diphosphate → Phosphate + H+ + Undecaprenylphosphate  (cytosol)